Organism: Sulfurospirillum halorespirans DSM 13726. Proteins placed by automatic annotation (unreviewed entries).

Other members. Genes: acpP (SHALO_2276, A0A1D7TM14)

Pathway: KDO(2)-lipid A biosynthesis (glycolipid biosynthesis) in Sulfurospirillum halorespirans DSM 13726.
